Organism: Sus scrofa

Receptors in cell-cell communication lists:
- ACVR1B: listed by ConnectomeDB2025; inferred from the human pair; PMID 11485994, 11952836
- ACVR1C: listed by ConnectomeDB2025; inferred from the human pair; PMID 11485994, 12606401
- ACVR2A: listed by ConnectomeDB2025; inferred from the human pair; PMID 11952836
- ACVR2B (Activin receptor type-2B): listed by ConnectomeDB2025; inferred from the human pair; PMID 11485994, 11952836
- BMPR2: listed by ConnectomeDB2025; inferred from the human pair; PMID 35643319

Ligand: NODAL